Molybdopterin biosynthesis in Natronobacterium gregoryi SP2

Genome GCF_000230715.2 (Euryarchaeota); 11 of 12 orthologous groups present.

- ModA, ABC-type molybdate transport system, periplasmic component (COG0725): NATGR_RS11670 (WP_005579510.1, 315 aa)
- ModC, ABC-type molybdate transport system, ATPase component (COG4148): NATGR_RS15570 (WP_005581048.1, 236 aa)
- MoaA, GTP 3',8-cyclase MoaA (COG2896; EC 4.1.99.22): NATGR_RS13165 (WP_005580502.1, 334 aa)
- MoaC, Molybdenum cofactor biosynthesis enzyme MoaC (COG0315; EC 4.6.1.17): NATGR_RS01780 (WP_005580220.1, 166 aa)
- MoaE, Molybdopterin synthase catalytic subunit MoaE (COG0314; EC 2.8.1.12): NATGR_RS11815 (WP_005579548.1, 286 aa)
- MoaD, Molybdopterin synthase sulfur carrier subunit MoaD (COG1977; EC 2.8.1.12): NATGR_RS05160 (WP_005581599.1, 94 aa), NATGR_RS05455 (WP_005580677.1, 93 aa), NATGR_RS15075 (WP_005580903.1, 128 aa)
- MobA, Molybdopterin-guanine dinucleotide biosynthesis protein A (COG0746; EC 2.7.7.77): NATGR_RS01935 (WP_005580261.1, 210 aa)
- MobB, Molybdopterin-guanine dinucleotide biosynthesis adapter protein (COG1763): NATGR_RS15730 (WP_005581101.1, 187 aa)
- ThiF, Molybdopterin biosynthesis adenylyltransferase (COG0476; EC 2.7.7.80): NATGR_RS05745 (WP_005577970.1, 278 aa)
- MoeA, Molybdopterin Mo-transferase (COG0303; EC 2.10.1.1): NATGR_RS15545 (WP_005581043.1, 633 aa), NATGR_RS15585 (WP_005581051.1, 427 aa)
- MoaB, Molybdopterin adenylyltransferase MoaB/MogA (COG0521; EC 2.7.7.75): NATGR_RS04860 (WP_015233342.1, 185 aa), NATGR_RS06305 (WP_005575504.1, 196 aa)
Not found in this genome: ModB (COG4149)
